Tryptophan metabolism in unclassified Acidaminococcus (metagenomic species pangenome msp_1277)
Subsystem of Gut microbiome atlas model msp_1277, a genome-scale metabolic model of unclassified Acidaminococcus (metagenomic species pangenome msp_1277). It holds 3 reactions.
The model file names no subsystems; reactions are grouped by the subsystem or pathway that their identifiers have in BiGG, VMH, KEGG or MetaCyc, so a group may be only a fragment of its pathway.

reaction | equation | compartment | EC | gene rule | PMID
Indole-3-acetaldehyde:NAD+ oxidoreductase | H2O + NAD + Indoleacetaldehyde => NADH + 2 H+ + Indoleacetate | cytosol | 1.2.1.3 | - | -
Indole-3-acetamide amidohydrolase | H2O + Indole-3-acetamide => NH3 + Indoleacetate | cytosol | 3.5.1.4 | - | -
5-Hydroxyindoleacetaldehyde:NAD+ oxidoreductase | H2O + NAD + 5-Hydroxyindoleacetaldehyde => NADH + 2 H+ + 5-Hydroxyindoleacetate | cytosol | 1.2.1.3 | - | -